Type X secretion system in Azospirillum brasilense Sp 7

Genome GCF_001315015.1 (Alphaproteobacteria); 1 of 6 orthologous groups present.

- ChiX, Type X secretion system peptidoglycan hydrolase component ChiX (COG6078): AMK58_RS13500 (WP_051141064.1, 253 aa)
Not found in this genome: ChiW (COG6077), ChiY (COG6079), ChiZ (COG6080), LydA (COG6081), ZliS (COG3926)
